Organism: Hanseniaspora valbyensis NRRL Y-1626. Proteins placed by automatic annotation (unreviewed entries).

Sub-pathway: protein N(6)-(lipoyl)lysine from octanoyl-[acyl-carrier-protein]
Step 1 of 2: lipoyl(octanoyl) transferase (EC 2.3.1.181). Genes: HANVADRAFT_52530 (A0A1B7TES9)
  octanoyl-[ACP] + L-lysyl-[protein] = N(6)-octanoyl-L-lysyl-[protein] + holo-[ACP] + H(+) [RHEA:17665]
Step 2 of 2: lipoyl synthase (EC 2.8.1.8). Genes: HANVADRAFT_52468 (A0A1B7TEM6)
  [[Fe-S] cluster scaffold protein carrying a second [4Fe-4S](2+) cluster] + N(6)-octanoyl-L-lysyl-[protein] + 2 oxidized [2Fe-2S]-[ferredoxin] + 2 S-adenosyl-L-methionine + 4 H(+) = [[Fe-S] cluster scaffold protein] + N(6)-[(R)-dihydrolipoyl]-L-lysyl-[protein] + 4 Fe(3+) + 2 hydrogen sulfide + 2 5'-deoxyadenosine + 2 L-methionine + 2 reduced [2Fe-2S]-[ferredoxin] [RHEA:16585]

Pathway: protein lipoylation via endogenous pathway (protein modification) in Hanseniaspora valbyensis NRRL Y-1626.
